Organism: Methanofollis formosanus. Proteins placed by automatic annotation (unreviewed entries).

Other members. Genes: nifB (E2N92_09405, A0A8G1A384)

Pathway: Fe-Mo cofactor biosynthesis (cofactor biosynthesis) in Methanofollis formosanus.
